# Glycerolipid metabolism - Xanthomonas translucens pv. undulosa
KEGG pathway xtn00561
Organism: Xanthomonas translucens pv. undulosa (Prokaryotes > Bacteria > other Gammaproteobacteria > Xanthomonas)
Derived from the reference map by orthology, which does not show that the pathway is active here.
Class: Metabolism > Lipid metabolism

## Reactions
* sn-Glycerol 3-phosphate => 1-Acyl-sn-glycerol 3-phosphate. sn-Glycerol 3-phosphate + Acyl-CoA <=> 1-Acyl-sn-glycerol 3-phosphate + CoA (R00851, EC 2.3.1.15). Catalysed by glycerol-3-phosphate O-acyltransferase: FD63_19330.
* 1-Acyl-sn-glycerol 3-phosphate => Phosphatidate. Phosphatidate + CoA <=> 1-Acyl-sn-glycerol 3-phosphate + Acyl-CoA (R02241, EC 2.3.1.51). Catalysed by 1-acyl-sn-glycerol-3-phosphate acyltransferase: FD63_18920.
* 1,2-Diacyl-sn-glycerol => Triacylglycerol. Triacylglycerol + CoA <=> 1,2-Diacyl-sn-glycerol + Acyl-CoA (R02251, EC 2.3.1.20). Catalysed by wax synthase / diacylglycerol O-acyltransferase: FD63_08435.
* Glycerol => sn-Glycerol 3-phosphate. ATP + Glycerol <=> ADP + sn-Glycerol 3-phosphate (R00847, EC 2.7.1.30). Catalysed by glycerol kinase: glpK (FD63_18300).
* 1,2-Diacyl-sn-glycerol => Phosphatidate. ATP + 1,2-Diacyl-sn-glycerol <=> ADP + Phosphatidate (R02240, EC 2.7.1.107). Catalysed by diacylglycerol kinase (ATP): FD63_03395.
* Glycerone => Glycerone phosphate. ATP + Glycerone <=> ADP + Glycerone phosphate (R01011, EC 2.7.1.29). Catalysed by glycerone kinase: FD63_18145.
* D-Glycerate => 2-Phospho-D-glycerate. D-Glycerate + ATP <=> 2-Phospho-D-glycerate + ADP (R08572, EC 2.7.1.165). Catalysed by glycerate 2-kinase: FD63_00470.
* Glycerol <=> D-Glyceraldehyde. Glycerol + NADP+ <=> D-Glyceraldehyde + NADPH + H+ (R01041, EC 1.1.1.2). Catalysed by alcohol dehydrogenase (NADP+): FD63_01940.
